Organism: Malus domestica
Source: MapMan bin assignment (PLAZA 5.0)

Genes assigned to this bin (2):
- MD04G1221700
- MD12G1237800

MapMan bin: RNA processing > RNA modification > pseudouridylation > tRNA pseudouridine synthase (TruD)
Identifier: 16.5.3.3
Parent bin: RNA processing > RNA modification > pseudouridylation
